DTDP-L-rhamnose biosynthesis in Hyphomonas oceanitis SCH89

Class: Carbohydrate biosynthesis. Proteins placed by automatic annotation (unreviewed entries).

Member: dTDP-4-dehydrorhamnose 3,5-epimerase (EC 5.1.3.13). Genes: HOC_13404 (A0A059G548)
  dTDP-4-dehydro-6-deoxy-alpha-D-glucose = dTDP-4-dehydro-beta-L-rhamnose [RHEA:16969]
Member: dTDP-4-dehydrorhamnose reductase (EC 1.1.1.133). Genes: HOC_13414 (A0A059G649)
  dTDP-beta-L-rhamnose + NADP(+) = dTDP-4-dehydro-beta-L-rhamnose + NADPH + H(+) [RHEA:21796]
